Organism: Manihot esculenta
Source: MapMan bin assignment (MapMan store resource 540)

Genes assigned to this bin (11):
LOC110624601, LOC110618734, LOC110619723, LOC110618713, manes.10g105500, LOC110618271, manes.07g032100, LOC110616751, LOC110618553, LOC110619112, LOC110618823

MapMan bin: Multi-process regulation > Programmed Cell Death (PCD) system > vacuole-mediated cell death > metacaspase-like regulator (MCP1)
Identifier: 27.2.11.2
Parent bin: Multi-process regulation > Programmed Cell Death (PCD) system > vacuole-mediated cell death
